Organism: Zea mays
Source: MapMan bin assignment (MapMan store resource 537)

Genes assigned to this bin (3):
- LOC100280869 (cyclin-dependent kinases regulatory subunit)
- LOC100282062 (uncharacterized LOC100282062)
- LOC103626749 (cyclin-dependent kinases regulatory subunit 1)

MapMan bin: Cell division > cell cycle organisation > cell cycle control > CYCLIN-dependent protein kinase complex > scaffolding component CKS
Identifier: 13.2.1.2.8
Parent bin: Cell division > cell cycle organisation > cell cycle control > CYCLIN-dependent protein kinase complex
